Organism: Thermodesulfovibrio aggregans. Proteins placed by automatic annotation (unreviewed entries).

Member: acyl phosphate:glycerol-3-phosphate acyltransferase (EC 2.3.1.275). Genes: plsY (TAGGR_2233, A0A0U9HXJ2)
  an acyl phosphate + sn-glycerol 3-phosphate = a 1-acyl-sn-glycero-3-phosphate + phosphate [RHEA:34075]
Member: phosphate acyltransferase (EC 2.3.1.274). Genes: plsX (TAGGR_3214, A0A0U9HUX8)
  a fatty acyl-[ACP] + phosphate = an acyl phosphate + holo-[ACP] [RHEA:42292]

Pathway: phospholipid metabolism (lipid metabolism) in Thermodesulfovibrio aggregans.
